Lipid metabolism > glycerolipid synthesis > phosphatidylserine > base-exchange pathway > base-exchange-type phosphatidylserine synthase
Arabidopsis thaliana, MapMan bin assignment (Mercator4 X4, Ensembl Plants 39)

Identifier: 5.2.4.1.1
Parent bin: Lipid metabolism > glycerolipid synthesis > phosphatidylserine > base-exchange pathway

Genes assigned to this bin (1):
- PSS1 (phosphatidyl serine synthase family protein)
